Organism: Eucalyptus grandis
Source: MapMan bin assignment (PLAZA 5.0)

Genes assigned to this bin (2):
- LOC104425085 (protein SCAR2)
- LOC104440900 (protein SCAR3)

MapMan bin: Cytoskeleton organisation > microfilament network > actin polymerisation > SCAR/WAVE ARP2/3-activating complex > component SCAR
Identifier: 20.2.2.2.4
Parent bin: Cytoskeleton organisation > microfilament network > actin polymerisation > SCAR/WAVE ARP2/3-activating complex
